Protein lipoylation via exogenous pathway in Salegentibacter holothuriorum

Class: Protein modification. Proteins placed by automatic annotation (unreviewed entries).

Sub-pathway: protein N(6)-(lipoyl)lysine from lipoate
Step 1 of 2: lipoate--protein ligase (EC 6.3.1.20). Genes: SAMN05660776_2820 (A0A1T5DUT9)
  L-lysyl-[lipoyl-carrier protein] + (R)-lipoate + ATP = N(6)-[(R)-lipoyl]-L-lysyl-[lipoyl-carrier protein] + AMP + diphosphate + H(+) [RHEA:49288]
